# Protein homeostasis > protein quality control > plastidial Hsp70 chaperone system > co-chaperone (Hsp40)

Organism: Carica papaya
Source: MapMan bin assignment (PLAZA 5.0)

Genes assigned to this bin (2):
- Cpa.g.sc67.41
- Cpa.g.sc3.370

Identifier: 19.1.4.2
Parent bin: Protein homeostasis > protein quality control > plastidial Hsp70 chaperone system
